# Protein translocation > chloroplast > outer envelope insertion system

Organism: Schrenkiella parvula
Source: MapMan bin assignment (PLAZA 5.0)

Protein translocation > chloroplast > outer envelope insertion system > chaperone (AKR2) (3):
Sp3g30720, Sp5g25670, Sp7g33220

Identifier: 23.1.1
Parent bin: Protein translocation > chloroplast
Child terms with annotated genes: Protein translocation > chloroplast > outer envelope insertion system > chaperone (AKR2) (3)
